Organism: Peptoniphilus asaccharolyticus DSM 20463. Proteins placed by automatic annotation (unreviewed entries).

Member: purine-nucleoside phosphorylase (EC 2.4.2.1). Genes: SAMN00017477_0216 (A0A1W1UGT0), SAMN00017477_0467 (A0A1W1UMW5)
  a purine 2'-deoxy-D-ribonucleoside + phosphate = a purine nucleobase + 2-deoxy-alpha-D-ribose 1-phosphate [RHEA:36431]

Pathway: purine nucleoside salvage (purine metabolism) in Peptoniphilus asaccharolyticus DSM 20463.
